Organism: Oryza brachyantha
Source: MapMan bin assignment (PLAZA 5.0)

Genes assigned to this bin (3):
- LOC102709505 (protein REVERSION-TO-ETHYLENE SENSITIVITY1-like)
- LOC102714274 (protein RTE1-HOMOLOG)
- LOC102702193 (protein REVERSION-TO-ETHYLENE SENSITIVITY1-like)

MapMan bin: Phytohormone action > ethylene > perception and signal transduction > receptor regulatory factor (RTE/RTH)
Identifier: 11.5.2.2
Parent bin: Phytohormone action > ethylene > perception and signal transduction
